CTP biosynthesis via de novo pathway in Boletus reticuloceps

Class: Pyrimidine metabolism. Proteins placed by automatic annotation (unreviewed entries).

Sub-pathway: CTP from UDP
Step 2 of 2: CTP synthase (glutamine hydrolyzing) (EC 6.3.4.2). Genes: JVT61DRAFT_10202 (A0A8I3ABW2)
  UTP + L-glutamine + ATP + H2O = CTP + L-glutamate + ADP + phosphate + 2 H(+) [RHEA:26426]
